superpathway of L-homoserine and L-methionine biosynthesis

Organism: Streptococcus thermophilus CBC-S77
Source: Streptococcus_thermophilus_CBC_S77_PGDB PathoLogic 1.0 (computationally predicted pathway/genome database)

Identifier: METSYN-PWY
Pathway class: L-methionine De Novo Biosynthesis
Sub-pathways: L-homoserine biosynthesis; L-methionine biosynthesis I
Evidence: computational

Steps:
[L-homoserine biosynthesis]
1. L-aspartate + ATP => L-aspartyl-4-phosphate + ADP (EC 2.7.2.4; ASPARTATEKIN-RXN)
   enzyme: Aspartokinase 3, encoded by yclM (NDNNOAAD_01157)
2. L-aspartyl-4-phosphate + NADPH + H+ <=> L-aspartate 4-semialdehyde + phosphate + NADP+ (EC 1.2.1.11; ASPARTATE-SEMIALDEHYDE-DEHYDROGENASE-RXN)
   enzyme: Aspartate-semialdehyde dehydrogenase, encoded by asd (NDNNOAAD_01165)
3. L-aspartate 4-semialdehyde + NAD(P)H + H+ => L-homoserine + NAD(P)+ (EC 1.1.1.3; HOMOSERDEHYDROG-RXN)
   enzyme: Homoserine dehydrogenase, encoded by hom (NDNNOAAD_00015)
[L-methionine biosynthesis I]
4. L-homoserine + succinyl-CoA => O-succinyl-L-homoserine + coenzyme A (EC 2.3.1.46; HOMSUCTRAN-RXN)
   enzyme: Homoserine O-succinyltransferase, encoded by metA (NDNNOAAD_01457)
5. O-succinyl-L-homoserine + L-cysteine <=> L-cystathionine + succinate + H+ (EC 2.5.1.48; O-SUCCHOMOSERLYASE-RXN)
   enzyme: Cystathionine gamma-synthase, encoded by metB (NDNNOAAD_00119)
   enzyme: Cystathionine gamma-synthase/O-acetylhomoserine (thiol)-lyase, encoded by metI (NDNNOAAD_01380)
6. L-cystathionine + H2O => L-homocysteine + pyruvate + ammonium (EC 4.4.1.13; CYSTATHIONINE-BETA-LYASE-RXN)
   enzyme: Cystathionine beta-lyase PatB, encoded by patB (NDNNOAAD_01379)
7. L-homocysteine + a 5-methyltetrahydrofolate => L-methionine + a tetrahydrofolate (EC 2.1.1.13; HOMOCYSMETB12-RXN)
   no enzyme is linked to this step in the database
8. 5-methyltetrahydropteroyl tri-L-glutamate + L-homocysteine => tetrahydropteroyl tri-L-glutamate + L-methionine (EC 2.1.1.14; HOMOCYSMET-RXN)
   enzyme: 5-methyltetrahydropteroyltriglutamate-- homocysteine methyltransferase, encoded by metE (NDNNOAAD_00102)
   follows step 6

Genes (8): yclM, asd, hom, metA, metB, metI, patB, metE
